Organism: Kalanchoe laxiflora
Source: KlaxifloraCyc enzyme list, placed on PMN pathways by enzyme name (computationally predicted pathway/genome database)

Reaction steps:
1. GTP + 2 hydroxyl radical => 8-oxo-GTP + H2O (spontaneous)
2. 8-oxo-GTP + H2O => H+ + 8-oxo-GMP + diphosphate (EC 3.6.1.55)
   no enzyme is linked to this step in the database
3. dGTP + 2 hydroxyl radical => 8-oxo-dGTP + H2O (spontaneous)
4. 8-oxo-dGTP + H2O => H+ + 8-oxo-dGMP + diphosphate (EC 3.6.1.55)
   enzyme: 8-oxo-dGTP diphosphatase, encoded by Kalax.0500s0021, Kalax.0613s0002, Kalax.0027s0002, Kalax.1335s0005

Genes (4): Kalax.0500s0021, Kalax.0613s0002, Kalax.0027s0002, Kalax.1335s0005

The pathway described above is: oxidized GTP and dGTP detoxification

Identifier: PWY-6502
Synonyms: oxidized GTP and dGTP detoxification I; oxidized guanosine triphosphate and deoxyguanosine triphosphate detoxification I; 8-oxo-7,8-dihydro-guanosine-triphosphate and 8-oxo-7,8-dihydro-deoxyguanosine-triphosphate I
Pathway class: Metabolic Clusters; 8-oxo-GTP and 8-oxo-dGTP Detoxification
Evidence in the reference record: experimental

Summary (from the reference record of this pathway):
General background Maintenance of genomic and transcriptomic integrity is a vital goal of all organisms. Cells are often subjected to reactive oxygen species (ROS), such as hydroxyl radical, that can arise from due to oxidative stress, ionizing radiation, and certain aspects of normal cellular metabolism. These ROS can modify nucletide bases and cause problems during DNA replication and RNA transcription. This damage can occur on free nucleotides or in the context of DNA or RNA macromolecules. Organisms have evolved several strategies for trying to combat the damage that can be caused by oxidative stress, including this pathway that is involved in eliminating a source of potentially mutagenic nucleotides before they can be used for DNA replication or mRNA transcription. Oxidation of the free GTP and dGTP can occur spontaneously in cells when a hydroxyl radical attacks the C8 position of the purine base guanine [PMID 16863995]. If the 8-oxo-7,8-dihydro-2'-dGTP is incorporated into DNA, it can mispair with a C or an A and lead to G:C ->T:A or A:T -> C:G transversions respectively, although the A:T to C:G transversion seems to be more common in vivo ([PMID 1309939]). Similarly, an 8-oxo-7,8-dihydro-2'-GTP can be incorrectly incorporated opposite an adenosine residue during RNA transcription [PMID 17804481]. To prevent these errors, a Nudix hydrolase acts to remove a pyrophophate group from the oxidized nucelotides, thus, rendering them incompetent for incorporation into DNA or RNA. It is important to note that there is evidence from humans that 8-oxo-7,8-dihydro-2'-dGMP cannot be re-phosphorylated by the guanylate kinase enzyme [PMID 7819228]. Oxidized (d)GTP appears to be a potentially major source of genetic lesions. Both mutant E.coli and eukaryotes show marked increases in DNA and RNA errors when this pathway is blocked. And the errors caused by the failure of this pathway may be linked to cancer and other DNA-damage related diseases [PMID 1309939, 17804481]. About this pathway The ROS-induced steps shown in this pathway occur spontaneously. The subsequent de-toxification of the damaged free nucleotides is carried out by the members of the Nudix family of hydrolases. MutT from E.coli was the first characterized protein shown to have this protective pyrophosphatase activity [PMID 9311918]. Homologs of this protein have been functionally characterized in species as distantly related as humans [PMID 1332067], the yeast S. cerevisiae [PMID 15475388], and Arabidopsis plants [PMID 15878881, 17804481] suggesting that this is a widely conserved pathway for preventing genomic and transcriptomic errors in the presence of ROS. In humans, 8-oxo-dGMP is further degraded to 8-oxo-deoxyguanosine which can exit through the cell membrane, and end up in the urine where it is used as a diagnostic measurement of oxidative stress [PMID 7819228]. It is unclear what downstream steps are used to remove or recycle 8-oxo-GMP or 8-oxo-dGMP in other organisms.
